MapMan bin: secondary metabolism > sulfur-containing > glucosinolates > synthesis > aliphatic > methylthioalkylmalate dehydrogenase (MAM-DH);amino acid metabolism > synthesis > branched chain group > leucine specific > 3-isopropylmalate dehydrogenase
Species: Chlamydomonas reinhardtii
Database: MapMan bin assignment (MapMan 3, JGI v5.5)
Parent bin: secondary metabolism > sulfur-containing > glucosinolates > synthesis > aliphatic > methylthioalkylmalate dehydrogenase (MAM-DH);amino acid metabolism > synthesis > branched chain group > leucine specific

Genes assigned to this bin (1):
- CHLRE_07g325400v5 (uncharacterized protein)
